Amino sugar and nucleotide sugar metabolism in unclassified Clostridiales 5 (metagenomic species pangenome msp_0912)
Subsystem of Gut microbiome atlas model msp_0912, a genome-scale metabolic model of unclassified Clostridiales 5 (metagenomic species pangenome msp_0912). It holds 19 reactions.
The model file names no subsystems; reactions are grouped by the subsystem or pathway that their identifiers have in BiGG, VMH, KEGG or MetaCyc, so a group may be only a fragment of its pathway.

1. Hexosaminidase, EC 3.2.1.52
   H2O + Chitobiose => 2 N-Acetyl-D-glucosamine  (cytosol)

2. N-Acyl-D-glucosamine 2-epimerase, EC 5.1.3.8
   N-Acetyl-D-glucosamine <=> N-Acetyl-D-mannosamine  (cytosol)

3. N-Acetylneuraminate pyruvate-lyase (pyruvate-phosphorylating), EC 2.5.1.56, 4.1.3.19
   H2O + Phosphoenolpyruvate + N-Acetyl-D-mannosamine => Phosphate + H+ + Neu5Ac  (cytosol)

4. N-Acetylneuraminate pyruvate-lyase, EC 4.1.3.3
   Neu5Ac <=> Pyruvate + N-Acetyl-D-mannosamine  (cytosol)

5. ATP:D-glucosamine phosphotransferase, EC 2.7.1.1, 2.7.1.8
   ATP + GLUM => ADP + D-Glucosamine phosphate  (cytosol)

6. D-Glucosamine-6-phosphate ketol-isomerase(deaminating), EC 3.5.99.6
   H2O + D-Glucosamine phosphate <=> NH3 + D-fructose-6-phosphate  (cytosol)

7. D-Glucosamine 1-phosphate 1,6-phosphomutase, EC 5.4.2.10, 5.4.2.2
   D-Glucosamine1-phosphate <=> D-Glucosamine phosphate  (cytosol)

8. N-Acetylneuraminate 9-phosphate pyruvate-lyase, EC 2.5.1.56, 2.5.1.57
   H2O + Phosphoenolpyruvate + N-Acetylmannosamine 6-phosphate => Phosphate + H+ + N-Acetylneuraminate 9-phosphate  (cytosol)

9. Acetyl-CoA:D-glucosamine-1-phosphate N-acetyltransferase, EC 2.3.1.157, 2.3.1.4
   Acetyl-CoA + D-Glucosamine1-phosphate => CoA + H+ + N-Acetyl-D-glucosamine1-phosphate  (cytosol)

10. UTP:N-acetyl-alpha-D-glucosamine-1-phosphate uridylyltransferase, EC 2.7.7.23
   UTP + N-Acetyl-D-glucosamine1-phosphate <=> PPi + UDP-N-acetylglucosamine  (cytosol)

11. UDP-N-acetyl-D-glucosamine 4-epimerase, EC 5.1.3.7
   UDP-N-acetylglucosamine <=> UDP-N-acetyl-D-galactosamine  (cytosol)

12. UDP-N-acetyl-D-glucosamine 2-epimerase, EC 5.1.3.14
   UDP-N-acetylglucosamine <=> UDP-N-acetyl-D-mannosamine  (cytosol)

13. rxn01953, EC 3.1.4.-, 5.1.3.14
   H2O + UDP-N-acetyl-D-mannosamine => UDP + N-Acetyl-D-mannosamine  (cytosol)

14. UDP-N-acetyl-D-glucosamine:NAD+ 6-oxidoreductase, EC 1.1.1.136
   H2O + 2 NAD + UDP-N-acetylglucosamine => 2 NADH + 3 H+ + UDP-N-acetyl-D-glucosaminouronate  (cytosol)

15. Phosphoenolpyruvate:UDP-N-acetyl-D-glucosamine, EC 2.5.1.7
   UDP-N-acetylglucosamine + Phosphoenolpyruvate <=> Phosphate + H+ + UDP-N-acetylglucosamine enolpyruvate  (cytosol)

16. UDP-N-acetylmuramate:NADP+ oxidoreductase, EC 1.1.1.158
   NADH + H+ + UDP-N-acetylglucosamine enolpyruvate => NAD + UDP-MurNAc  (cytosol)

17. UDP-N-acetylmuramate:NADP+ oxidoreductase, EC 1.1.1.158
   NADPH + H+ + UDP-N-acetylglucosamine enolpyruvate => NADP + UDP-MurNAc  (cytosol)

18. N-acetylmuramate 6-phosphate hydrolase, EC 4.2.1.126
   H2O + MurNAc 6-phosphate => D-Lactate + N-Acetyl-D-glucosamine 6-phosphate  (cytosol)

19. N-Acetyl-D-glucosamine-6-phosphate amidohydrolase, EC 3.5.1.25
   H2O + N-Acetyl-D-glucosamine 6-phosphate => Acetate + D-Glucosamine phosphate  (cytosol)